A KEGG organism pathway
Organism: Desulfomicrobium orale (Prokaryotes > Bacteria > Thermodesulfobacteriota > Desulfomicrobium)
Genes are placed on KEGG's reference pathway by orthology. The organism may not use every step.

Reaction sequence 1
1. Pimeloyl-[acyl-carrier protein] => 8-Amino-7-oxononanoate. Pimeloyl-[acyl-carrier protein] + L-Alanine <=> 8-Amino-7-oxononanoate + Acyl-carrier protein + CO2 (R10124, EC 2.3.1.47). Catalysed by 8-amino-7-oxononanoate synthase: AXF15_08775.
2. New starting compound: Pimeloyl-CoA => 8-Amino-7-oxononanoate. Pimeloyl-CoA + L-Alanine <=> 8-Amino-7-oxononanoate + CoA + CO2 (R03210, EC 2.3.1.47). Catalysed by 8-amino-7-oxononanoate synthase: AXF15_08775.
3. 8-Amino-7-oxononanoate => 7,8-Diaminononanoate. S-Adenosyl-L-methionine + 8-Amino-7-oxononanoate <=> S-Adenosyl-4-methylthio-2-oxobutanoate + 7,8-Diaminononanoate (R03231, EC 2.6.1.62). Catalysed by adenosylmethionine---8-amino-7-oxononanoate aminotransferase: AXF15_04445.
4. 7,8-Diaminononanoate => Dethiobiotin. ATP + 7,8-Diaminononanoate + CO2 <=> ADP + Orthophosphate + Dethiobiotin (R03182, EC 6.3.3.3). Catalysed by dethiobiotin synthetase: AXF15_08770.
5. Dethiobiotin => Biotin. Dethiobiotin + Sulfur donor + 2 S-Adenosyl-L-methionine + 2 e- + 2 H+ <=> Biotin + 2 L-Methionine + 2 5'-Deoxyadenosine (R01078, EC 2.8.1.6). Catalysed by biotin synthase: AXF15_08805, AXF15_03275.

Reaction sequence 2 (genes listed for only part of it)
1. Malonyl-[acyl-carrier protein] => Malonyl-[acp] methyl ester. Reaction R09543. No gene is listed for this step.
2. Malonyl-[acp] methyl ester => 3-Ketoglutaryl-[acp] methyl ester. Malonyl-[acp] methyl ester + Malonyl-[acyl-carrier protein] <=> 3-Ketoglutaryl-[acp] methyl ester + CO2 + Acyl-carrier protein (R10115, EC 2.3.1.179, 2.3.1.41). Catalysed by 3-oxoacyl-[acyl-carrier-protein] synthase I: AXF15_06230; 3-oxoacyl-[acyl-carrier-protein] synthase II: AXF15_08785, AXF15_06240, AXF15_06360.
3. 3-Ketoglutaryl-[acp] methyl ester => 3-Hydroxyglutaryl-[acp] methyl ester. 3-Ketoglutaryl-[acp] methyl ester + NADPH + H+ <=> 3-Hydroxyglutaryl-[acp] methyl ester + NADP+ (R10116, EC 1.1.1.100). Catalysed by 3-oxoacyl-[acyl-carrier protein] reductase: AXF15_08795, AXF15_06350, fabG (AXF15_04035).
4. 3-Hydroxyglutaryl-[acp] methyl ester => Enoylglutaryl-[acp] methyl ester. 3-Hydroxyglutaryl-[acp] methyl ester <=> Enoylglutaryl-[acp] methyl ester + H2O (R10117, EC 4.2.1.59). Catalysed by 3-hydroxyacyl-[acyl-carrier-protein] dehydratase: AXF15_07085, AXF15_01990.
5. Enoylglutaryl-[acp] methyl ester => Glutaryl-[acp] methyl ester. Enoylglutaryl-[acp] methyl ester + NADPH + H+ <=> Glutaryl-[acp] methyl ester + NADP+ (R10118, EC 1.3.1.10). Catalysed by enoyl-[acyl-carrier protein] reductase I: AXF15_05485.
6. Glutaryl-[acp] methyl ester => 3-Ketopimeloyl-[acp] methyl ester. Glutaryl-[acp] methyl ester + Malonyl-[acyl-carrier protein] <=> 3-Ketopimeloyl-[acp] methyl ester + CO2 + Acyl-carrier protein (R10119, EC 2.3.1.179, 2.3.1.41). Catalysed by 3-oxoacyl-[acyl-carrier-protein] synthase I: AXF15_06230; 3-oxoacyl-[acyl-carrier-protein] synthase II: AXF15_08785, AXF15_06240, AXF15_06360.
7. 3-Ketopimeloyl-[acp] methyl ester => 3-Hydroxypimeloyl-[acp] methyl ester. 3-Ketopimeloyl-[acp] methyl ester + NADPH + H+ <=> 3-Hydroxypimeloyl-[acp] methyl ester + NADP+ (R10120, EC 1.1.1.100). Catalysed by 3-oxoacyl-[acyl-carrier protein] reductase: AXF15_08795, AXF15_06350, fabG.
8. 3-Hydroxypimeloyl-[acp] methyl ester => Enoylpimeloyl-[acp] methyl ester. 3-Hydroxypimeloyl-[acp] methyl ester <=> Enoylpimeloyl-[acp] methyl ester + H2O (R10121, EC 4.2.1.59). Catalysed by 3-hydroxyacyl-[acyl-carrier-protein] dehydratase: AXF15_07085, AXF15_01990.
9. Enoylpimeloyl-[acp] methyl ester => Pimeloyl-[acyl-carrier protein] methyl ester. Enoylpimeloyl-[acp] methyl ester + NADPH + H+ <=> Pimeloyl-[acyl-carrier protein] methyl ester + NADP+ (R10122, EC 1.3.1.10). Catalysed by enoyl-[acyl-carrier protein] reductase I: AXF15_05485.
10. Pimeloyl-[acyl-carrier protein] methyl ester => Pimeloyl-[acyl-carrier protein]. Reaction R09725. No gene is listed for this step.

Further reactions
  8-Amino-7-(carboxyamino)nonanoate => Dethiobiotin. 8-Amino-7-(carboxyamino)nonanoate + ATP <=> Dethiobiotin + ADP + Orthophosphate (R12934, EC 6.3.3.3). Catalysed by dethiobiotin synthetase: AXF15_08770.
  Biotin => Biotinyl-5'-AMP. ATP + Biotin <=> Diphosphate + Biotinyl-5'-AMP (R01074, EC 6.3.4.15). Catalysed by BirA family transcriptional regulator, biotin operon repressor / biotin---[acetyl-CoA-carboxylase] ligase: AXF15_07570.
  Biotinyl-5'-AMP => Holo-[carboxylase]. Biotinyl-5'-AMP + Apo-[carboxylase] <=> AMP + Holo-[carboxylase] (R05145, EC 6.3.4.15). Catalysed by BirA family transcriptional regulator, biotin operon repressor / biotin---[acetyl-CoA-carboxylase] ligase: AXF15_07570.

Name of this pathway: Biotin metabolism - Desulfomicrobium orale
KEGG pathway doa00780
Class: Metabolism > Metabolism of cofactors and vitamins

Modules complete in this genome
  Biotin biosynthesis, pimeloyl-ACP/CoA => biotin (M00123)
